L-proline biosynthesis in Oceanospirillum sediminis

Class: Amino-acid biosynthesis. Proteins placed by automatic annotation (unreviewed entries).

Sub-pathway: L-glutamate 5-semialdehyde from L-glutamate
Step 1 of 2: glutamate 5-kinase (EC 2.7.2.11). Genes: proB (H4O21_15220, A0A839IV07)
  L-glutamate + ATP = L-glutamyl 5-phosphate + ADP [RHEA:14877]
Step 2 of 2: glutamate-5-semialdehyde dehydrogenase (EC 1.2.1.41). Genes: proA (H4O21_02685, A0A839IMI4)
  L-glutamate 5-semialdehyde + phosphate + NADP(+) = L-glutamyl 5-phosphate + NADPH + H(+) [RHEA:19541]

Sub-pathway: L-proline from L-glutamate 5-semialdehyde
Step 1 of 1: pyrroline-5-carboxylate reductase (EC 1.5.1.2). Genes: proC (H4O21_07435, A0A839IPN0)
  L-proline + NADP(+) = (S)-1-pyrroline-5-carboxylate + NADPH + 2 H(+) [RHEA:14109]
  L-proline + NAD(+) = (S)-1-pyrroline-5-carboxylate + NADH + 2 H(+) [RHEA:14105]
